Tetrahydrofolate interconversion in Nocardioides marmotae

Class: One-carbon metabolism. Proteins placed by automatic annotation (unreviewed entries).

Member: glycine hydroxymethyltransferase (EC 2.1.2.1). Genes: glyA (GGQ22_16345, A0A6I3JEV3)
  (6R)-5,10-methylene-5,6,7,8-tetrahydrofolate + glycine + H2O = (6S)-5,6,7,8-tetrahydrofolate + L-serine [RHEA:15481]
Member: methylenetetrahydrofolate reductase (NADH) (EC 1.5.1.54); methylenetetrahydrofolate reductase [NAD(P)H] (EC 1.5.1.20). Genes: metF (GGQ22_10860, A0A6I3JBQ4)
  (6S)-5-methyl-5,6,7,8-tetrahydrofolate + NAD(+) = (6R)-5,10-methylene-5,6,7,8-tetrahydrofolate + NADH + H(+) [RHEA:19821]
Member: methylenetetrahydrofolate dehydrogenase (NADP(+)) (EC 1.5.1.5); methenyltetrahydrofolate cyclohydrolase (EC 3.5.4.9). Genes: folD (GGQ22_07530, A0A6I3J658)
  (6R)-5,10-methylene-5,6,7,8-tetrahydrofolate + NADP(+) = (6R)-5,10-methenyltetrahydrofolate + NADPH [RHEA:22812]
  (6R)-5,10-methenyltetrahydrofolate + H2O = (6R)-10-formyltetrahydrofolate + H(+) [RHEA:23700]
